EMBL GEMs Altererythrobacter xiamenensis CGMCC 1 12494: Folate Metabolism
Organism: Altererythrobacter xiamenensis CGMCC 1 12494
13 reactions and 10 genes.
The model file names no subsystems; reactions are grouped by the subsystem or pathway that their identifiers have in BiGG, VMH, KEGG or MetaCyc, so a group may be only a fragment of its pathway.

1. Alkaline phosphatase  Dihydroneopterin (AKP1), EC 3.1.3.1
   2-Amino-4-hydroxy-6-(erythro-1,2,3-trihydroxypropyl)dihydropteridine triphosphate + 3 H2O → Dihydroneopterin + 2 H+ + 3 Phosphate  (cytosol)
   Genes: WP_086437034.1

2. Folate reductase (FOLR2), EC 1.5.1.3
   NADPH + Folate → 7,8-Dihydrofolate + NADP+  (cytosol)
   Genes: WP_086437288.1

3. Glycolaldehyde dehydrogenase (GCALDD), EC 1.2.1.21
   Glycolaldehyde + H2O + NAD+ → Glycolate + 2 H+ + NADH  (cytosol)
   Genes: WP_086436898.1

4. 2-amino-4-hydroxy-6-hydroxymethyldihydropteridine diphosphokinase (HPPK)
   ATP + 2 Amino 4 hydroxy 6 hydroxymethyl 7 8 dihydropteridine → AMP + H+ + 2 Amino 4 hydroxy 6 hydroxymethyl 7 8 dihydropteridine diphosphate  (cytosol)
   Genes: WP_086436816.1

5. Dihydropteroate synthase (FOLD3), EC 2.5.1.15
   4-Aminobenzoate + 2 Amino 4 hydroxy 6 hydroxymethyl 7 8 dihydropteridine diphosphate → Dihydropteroate + Diphosphate  (cytosol)
   Genes: WP_086436402.1 or WP_086436816.1

6. Methylenetetrahydrofolate dehydrogenase (NADP) (MTHFD), EC 1.5.1.5
   5,10-Methylenetetrahydrofolate + NADP+ ⇌ 5,10-Methenyltetrahydrofolate + NADPH  (cytosol)
   Genes: WP_086438853.1

7. Methenyltetrahydrofolate cyclohydrolase (MTHFC), EC 3.5.4.9
   H2O + 5,10-Methenyltetrahydrofolate ⇌ 10-Formyltetrahydrofolate + H+  (cytosol)
   Genes: WP_086438853.1

8. Formyltetrahydrofolate deformylase (FTHFD), EC 3.5.1.10
   10-Formyltetrahydrofolate + H2O → Formate + H+ + 5,6,7,8-Tetrahydrofolate  (cytosol)
   Genes: WP_086438094.1

9. Tetrahydrofolate aminomethyltransferase (THFAT), EC 2.1.2.10
   H2O + 5,10-Methenyltetrahydrofolate → 5-Formyltetrahydrofolate + H+  (cytosol)
   Genes: WP_086438486.1

10. Aminomethyltransferase (FOMETRi), EC 2.1.2.10
   5-Formyltetrahydrofolate + H+ → H2O + 5,10-Methenyltetrahydrofolate  (cytosol)
   Genes: WP_086438411.1

11. 5-Formyltetrahydrofolate (GLUFT), EC 2.1.2.5
   5-Formyltetrahydrofolate + L-Glutamate + H+ → 5,6,7,8-Tetrahydrofolate + N-Formyl-L-glutamate  (cytosol)

12. 5,10-methylenetetrahydrofolate reductase (NADH) (MTHFR2), EC 1.5.1.20
   2 H+ + 5,10-Methylenetetrahydrofolate + NADH → 5-Methyltetrahydrofolate + NAD+  (cytosol)
   Genes: WP_086437725.1

13. 5,10-methylenetetrahydrofolate reductase (NADH) (MTHFR2_1), EC 1.5.1.20
   H+ + 5,10-Methylenetetrahydrofolate + NADH → 5-Methyltetrahydrofolate + NAD+  (cytosol)
   Genes: WP_086437725.1

Genes: WP_086437034.1, WP_086436402.1, WP_086436816.1, WP_086437288.1, WP_086438411.1, WP_086438094.1, WP_086436898.1, WP_086438853.1, WP_086437725.1, WP_086438486.1